sulfate activation for sulfonation

Organism: Amborella trichopoda
Source: AmborellaCyc enzyme list, placed on PMN pathways by enzyme name (computationally predicted pathway/genome database)

Identifier: PWY-5340
Synonyms: sulfation pathway
Pathway class: Sulfur Compound Metabolism; Metabolite Activation
Evidence in the reference record: experimental

Summary (from the reference record of this pathway):
General Background The sulfonation of biological compounds (sulfoconjugation) is a fundamental metabolic process, in which a sulfate group is added to an oxygen moiety to form a sulfate ester bond. The sulfonation of biomolecules occurs widely and results in a dramatic change in the physicochemical property of the sulfonated compounds. Sulfonated macromolecules such as a glycosaminoglycan, heparin or a glucosinolate are involved in many important processes, such as cell adhesion, hemostasis, the viscoelastic properties of connective tissue, and plant defense mechanisms. The sulfonation of tyrosine residues has been established as a post-translational modification for many secretory and membrane proteins (see MONOMER-12487) and sulfated versions of lipids such as sphingolipids and galactoglycerolipids are found in the brain, peripheral nerves, and reproductive tissues of mammals. In addition, sulfoconjugation is important in the biotransformation of many low molecular weight compounds such as neurotransmitters and hormones, including catecholamines, iodothyronines, and steroids, and in the production of plant secondary metabolites, such as glucosinolates. Another role for sulfonation is the detoxification and removal of drugs and xenobiotics compounds [PMID 9668121]. About This Pathway In the course of sulfonation, inorganic sulfate must be activated prior to being transferred to an acceptor molecule [PMID 13851709]. In many organisms, including plants and mammals, 3'-phosphoadenylyl-sulfate (PAPS) is used as the universal sulfonate donor for all sulfotransferase reactions [PMID 13575436, 6107250]. The activation of inorganic sulfate to form PAPS is achieved by the concerted action of two enzymes. The first step is catalyzed by CPLX0-7428 (also known as ATP-sulfurylase) and involves the reaction of inorganic sulfate with ATP to form adenosine 5'-phosphosulfate (APS) and inorganic pyrophosphate (PPi). This enzyme has an unfavorable equilibrium (Keq ~ 10^-7 M) in the direction of APS formation, and it has been postulated that the reaction is driven by the hydrolysis of PPi by a ubiquitous inorganic pyrophosphatase [PMID 2821345]. In Escherichia coli K12 it was found that the enzymes couples the formation of APS to hydrolysis of GTP [PMID 8117661]. The second step is catalyzed by CPLX0-7428 and involves the reaction of APS with ATP to form PAPS and ADP. It should be mentioned that in plants most of the APS is used for biosynthesis of L-cysteine and L-methionine via the further reduction of APS to sulfide (see sulfate reduction II (assimilatory)). In mammals, however, all of the APS is converted to PAPS and used for sulfonation. In bacteria, fungi, yeast and plants the two enzymes are found as separate polypeptide chains. In mammals the enzymes are physically linked on a single bifunctional protein [PMID 8180221]. For an extensive list of sulfonation reactions using 3'-phosphoadenylyl-sulfate, please look at that compound's page.

Steps:
1. H+ + sulfate + ATP => adenosine 5'-phosphosulfate + diphosphate (EC 2.7.7.4; SULFATE-ADENYLYLTRANS-RXN)
   enzyme: sulfate adenylyltransferase, encoded by V1.0_SCAFFOLD00204.12, V1.0_SCAFFOLD00245.3, V1.0_SCAFFOLD00086.105, V1.0_SCAFFOLD00002.565
2. adenosine 5'-phosphosulfate + ATP => H+ + 3'-phosphoadenylyl-sulfate + ADP (EC 2.7.1.25; ADENYLYLSULFKIN-RXN)
   enzyme: adenylyl-sulfate kinase, encoded by V1.0_SCAFFOLD00086.20

Genes (5): V1.0_SCAFFOLD00204.12, V1.0_SCAFFOLD00245.3, V1.0_SCAFFOLD00086.105, V1.0_SCAFFOLD00002.565, V1.0_SCAFFOLD00086.20
